Organism: Hordeum vulgare
Source: MapMan bin assignment (PLAZA 5.0)

Typical 2-Cys (1):
Horvu_MOREX_2H01G443100

Atypical 2-Cys (1):
Horvu_MOREX_7H01G182100

1-Cys (1):
Horvu_MOREX_2H01G178700

Type-2 (4):
Horvu_MOREX_3H01G244600, Horvu_MOREX_3H01G366000, Horvu_MOREX_6H01G229400, Horvu_MOREX_7H01G550500

MapMan bin: Redox homeostasis > thiol-based redox regulation > peroxiredoxin activities
Identifier: 10.4.2
Parent bin: Redox homeostasis > thiol-based redox regulation
Child terms with annotated genes: Redox homeostasis > thiol-based redox regulation > peroxiredoxin activities > typical 2-Cys peroxiredoxin (2-CysPrx) (1); Redox homeostasis > thiol-based redox regulation > peroxiredoxin activities > atypical 2-Cys peroxiredoxin (PrxQ) (1); Redox homeostasis > thiol-based redox regulation > peroxiredoxin activities > 1-Cys peroxiredoxin (1-CysPrx) (1); Redox homeostasis > thiol-based redox regulation > peroxiredoxin activities > type-2 peroxiredoxin (PrxII) (4)
